# Methane metabolism - Oceanobacillus kimchii
KEGG pathway okm00680
Organism: Oceanobacillus kimchii (Prokaryotes > Bacteria > Bacilli > Oceanobacillus)
Projected from a reference pathway through KEGG orthologs, so not all of it need apply to this organism.
Only part of this genome's gene assignments is listed here.
Class: Metabolism > Energy metabolism

[Formaldehyde assimilation, ribulose monophosphate pathway (module M00345, complete in this genome)]
Step 1: D-Ribulose 5-phosphate + Formaldehyde <=> D-arabino-Hex-3-ulose 6-phosphate (R05338, EC 4.1.2.43). Catalysed by 3-hexulose-6-phosphate synthase: hxlA (ACN6MR_13780), hxlA (ACN6MR_14390).
Step 2: D-arabino-Hex-3-ulose 6-phosphate <=> D-Fructose 6-phosphate (R05339, EC 5.3.1.27). Catalysed by 6-phospho-3-hexuloisomerase: hxlB (ACN6MR_13815), hxlB (ACN6MR_14395).
Step 3: D-Fructose 6-phosphate => D-Fructose 1,6-bisphosphate. ATP + D-Fructose 6-phosphate <=> ADP + D-Fructose 1,6-bisphosphate (R00756, EC 2.7.1.11). Catalysed by 6-phosphofructokinase 1: pfkA (ACN6MR_10930).
Step 4: D-Fructose 1,6-bisphosphate <=> D-Glyceraldehyde 3-phosphate. D-Fructose 1,6-bisphosphate <=> Glycerone phosphate + D-Glyceraldehyde 3-phosphate (R01068, EC 4.1.2.13). Catalysed by fructose-bisphosphate aldolase, class II: fba (ACN6MR_15510).

[Further reactions]
- Glycine => L-Serine. 5,10-Methylenetetrahydrofolate + Glycine + H2O <=> Tetrahydrofolate + L-Serine (R00945, EC 2.1.2.1). Catalysed by glycine hydroxymethyltransferase: glyA (ACN6MR_15420).
- 2-Phospho-D-glycerate <=> Phosphoenolpyruvate. 2-Phospho-D-glycerate <=> Phosphoenolpyruvate + H2O (R00658, EC 4.2.1.11). Catalysed by enolase 1/2/3: eno (ACN6MR_12550).
- Oxaloacetate => (S)-Malate. (S)-Malate + NAD+ <=> Oxaloacetate + NADH + H+ (R00342, EC 1.1.1.37). Catalysed by malate dehydrogenase: mdh (ACN6MR_10900).
- Acetyl phosphate <=> Acetyl-CoA. Acetyl-CoA + Orthophosphate <=> CoA + Acetyl phosphate (R00230, EC 2.3.1.8). Catalysed by phosphate acetyltransferase: pta (ACN6MR_15600).
- Acetate <=> Acetyl-CoA. ATP + Acetate + CoA <=> AMP + Diphosphate + Acetyl-CoA (R00235, EC 6.2.1.1). Catalysed by acetyl-CoA synthetase: mbcS (ACN6MR_13535), acsA (ACN6MR_18375).
- (2R)-3-Sulfolactate => 3-Sulfopyruvate. (2R)-3-Sulfolactate + NAD+ <=> 3-Sulfopyruvate + NADH + H+ (R07136, EC 1.1.1.37). Catalysed by malate dehydrogenase: mdh.
- D-Fructose 1,6-bisphosphate => D-Fructose 6-phosphate. D-Fructose 1,6-bisphosphate + H2O <=> D-Fructose 6-phosphate + Orthophosphate (R00762, EC 3.1.3.11). Catalysed by fructose-1,6-bisphosphatase II: glpX (ACN6MR_10525), glpX (ACN6MR_15495).
- L-Serine => 5,10-Methylenetetrahydromethanopterin. L-Serine + 5,6,7,8-Tetrahydromethanopterin <=> 5,10-Methylenetetrahydromethanopterin + Glycine + H2O (R09099, EC 2.1.2.1). Catalysed by glycine hydroxymethyltransferase: glyA.
- 2-Phospho-D-glycerate <=> 3-Phospho-D-glycerate (R01518, EC 5.4.2.12). Catalysed by 2,3-bisphosphoglycerate-independent phosphoglycerate mutase: gpmI (ACN6MR_12555).

[Modules complete in this genome]
- Formaldehyde assimilation, ribulose monophosphate pathway (M00345)
